Organism: Neorhizobium galegae bv. orientalis str. HAMBI 540. Proteins placed by automatic annotation (unreviewed entries).

Sub-pathway: CO(2) and NH(3) from urea (urease route)
Step 1 of 1: urease (EC 3.5.1.5). Genes: betA (RG540_CH27920, A0A068SRX4), ureC (RG540_CH27880, A0A068SSW9), ureA (RG540_CH27940, A0A068SV78)
  urea + 2 H2O + H(+) = hydrogencarbonate + 2 NH4(+) [RHEA:20557]

Pathway: urea degradation (nitrogen metabolism) in Neorhizobium galegae bv. orientalis str. HAMBI 540.
